purine deoxyribonucleosides salvage

Organism: Oryza punctata
Source: OpunctataCyc enzyme list, placed on PMN pathways by enzyme name (computationally predicted pathway/genome database)

Reactions in order:
1. 2'-deoxyadenosine + ATP => H+ + dAMP + ADP (EC 2.7.1.74, 2.7.1.76, 2.7.1.145; DEOXYADENOSINE-KINASE-RXN)
   enzyme: 2'-deoxyadenosine kinase, encoded by OPUNC01G37700, OPUNC05G15450, OPUNC07G08640
2. ATP + dAMP => ADP + dADP (EC 2.7.4.13, 2.7.4.11; DEOXYADENYLATE-KINASE-RXN)
   no enzyme is linked to this step in the database
3. ATP + dADP => ADP + dATP (EC 2.7.4.6; DADPKIN-RXN)
   no enzyme is linked to this step in the database
4. 2'-deoxyguanosine + ATP => H+ + dGMP + ADP (EC 2.7.1.74, 2.7.1.113, 2.7.1.145; DEOXYGUANOSINE-KINASE-RXN)
   enzyme: 2'-deoxyguanosine kinase, encoded by OPUNC01G37700, OPUNC05G15450, OPUNC07G08640
5. ATP + dGMP <=> ADP + dGDP (EC 2.7.4.13, 2.7.4.12; GMKALT-RXN)
   no enzyme is linked to this step in the database
6. ATP + dGDP => ADP + dGTP (EC 2.7.4.6; DGDPKIN-RXN)
   no enzyme is linked to this step in the database

Genes (3): OPUNC01G37700, OPUNC05G15450, OPUNC07G08640

Identifier: PWY-7224
Pathway class: Metabolic Clusters; Purine Nucleotide Salvage
Evidence in the reference record: experimental

Summary (from the reference record of this pathway):
General Background Deoxyribonucleotides are synthesised de novo at the diphosphate level through reduction of the 2’-hydroxyl group of the corresponding ribonucleotides (see adenosine deoxyribonucleotides de novo biosynthesis II and guanosine deoxyribonucleotides de novo biosynthesis II). This reduction is mediated by the key enzyme ribonucleoside-diphosphate reductase. The de novo synthesis of ribonucleotides is very expensive, and organisms have adapted to salvage potential precursors from their environment. Since nucleotides can not be imported into the cell due to the negative charge of the phosphate groups, salvage is limited to free bases and nucleosides. Salvage is very important for many types of organisms and cells. It has been shown that in quiescent or terminally differentiated mammalian cells, resting in the G0 phase, ribonucleotide reductase is not produced due to a block during transcription and the cells rely on salvage for deoxyribonucleotides for DNA repair [PMID 3044582, 1696835]. Similarly, the salvage pathway is the sole provider of deoxyribonucleotides to be used in DNA repair or mitochondrial DNA replication in G1 cells. The deoxyribonucleosides enter through the cell membrane by facilitated diffusion via a low affinity, high capacity, non-concentrative nucleoside carrier protein with a wide specificity, possessed by almost all animal cells [PMID 3048401]. The next step in the salvage pathway is the phosphorylation of the nucleosides to monophosphates. Once phosphorylation occurs, the nucleotides are trapped intracellularly due to their negative charge. About This Pathway The salvage of purine deoxynucleosides to deoxynucleotides is common, but not universal. For example, the yeast Saccharomyces cerevisiae does not have the enzymes that phosphorylate purine deoxynucleosides to deoxynucleoside monophopsphates, and thus is not able to utilize this salvage pathway. Mammalian cells contain four principal nucleoside kinase salvage enzymes, namely deoxycytidine kinase (DCK, EC 2.7.1.74), thymidine kinases 1 and 2 (TK1 and TK2, EC 2.7.1.21), and deoxyguanosine kinase (DGUOK, EC 2.7.1.113). In addition, adenosine kinase (ADK, EC 2.7.1.20) should also be considered a deoxyribonucleoside salvage enzyme, because it is can phosphorylate 2'-deoxyadenosine, although with much lower efficiency that the other enzymes [PMID 7494863]. The phosphorylation of purine deoxyribonucleosides in mammalian cells is mediated predominantly by two of these enzymes, the cytosolic deoxycytidine kinase (DCK) and the mitochondrial deoxyguanosine kinase (DGUOK). The mitochondrial deoxyguanosine kinase is responsible for phosphorylation of purine deoxyribonucleosides in the mitochondrial matrix. It phosphorylate 2'-deoxyguanosine and 2'-deoxyinosine with high affinity (Km < 25 μM) and 2'-deoxyadenosine with lower affinity (Km > 60 μM) [PMID 6295492]. Despite of its name, deoxycytidine kinase catalyzes the phosphorylation of not only 2'-deoxycytidine but also 2'-deoxyadenosine and 2'-deoxyguanosine [PMID 3030413, 7494863]. The enzyme can utilize either ATP or UTP as phosphoryl donors, and based on comparison of in vitro kinetic data of cytarabine phosphorylation by both compounds it has been suggested that UTP is the in vivo relevant donor [PMID 2021937, 1406603]. While there do not appear to exist dedicated enzymes that catalyze the phosphorylation of deoxyribonucleoside 5'-monophosphates to the diphosphate form, the enzymes that catalyze the phosphorylation of ribonucleoside monophosphates, namely adenylate kinase (EC 2.7.4.3) and guanylate kinase (EC 2.7.4.8), appear to also catalyze the reaction with the deoxynucleotides in all species studied so far [PMID 11008000]. Once the diphosphate forms are generated, they are phosphorylated to the triphosphate forms by the broad-substrate range nucleoside-diphosphate kinase (EC 2.7.4.6) [PMID 1659321, 12009894].
